ADP-L-glycero-beta-D-manno-heptose biosynthesis in Candidatus Hoaglandella endobia

Class: Nucleotide-sugar biosynthesis. Proteins placed by automatic annotation (unreviewed entries).

Sub-pathway: ADP-L-glycero-beta-D-manno-heptose from D-glycero-beta-D-manno-heptose 7-phosphate
Step 3 of 4: D-glycero-beta-D-manno-heptose 1-phosphate adenylyltransferase (EC 2.7.7.70); D-glycero-beta-D-manno-heptose-7-phosphate kinase (EC 2.7.1.167). Genes: hldE (TPER_HE00211, A0A143WTR2)
  D-glycero-beta-D-manno-heptose 1-phosphate + ATP + H(+) = ADP-D-glycero-beta-D-manno-heptose + diphosphate [RHEA:27465]
  D-glycero-beta-D-manno-heptose 7-phosphate + ATP = D-glycero-beta-D-manno-heptose 1,7-bisphosphate + ADP + H(+) [RHEA:27473]
Step 4 of 4: ADP-glyceromanno-heptose 6-epimerase (EC 5.1.3.20). Genes: hldD (TPER_HE00218, A0A143WTS4)
  ADP-D-glycero-beta-D-manno-heptose = ADP-L-glycero-beta-D-manno-heptose [RHEA:17577]
